Organism: Streptococcus downei MFe28. Proteins placed by automatic annotation (unreviewed entries).

Sub-pathway: S-adenosyl-L-methionine from L-methionine
Step 1 of 1: methionine adenosyltransferase (EC 2.5.1.6). Genes: metK (NCTC11391_01571, A0A380JEU7)
  L-methionine + ATP + H2O = S-adenosyl-L-methionine + phosphate + diphosphate [RHEA:21080]

Pathway: S-adenosyl-L-methionine biosynthesis (amino-acid biosynthesis) in Streptococcus downei MFe28.
